Organism: Demequina mangrovi. Proteins placed by automatic annotation (unreviewed entries).

Sub-pathway: (S)-lactate from pyruvate
Step 1 of 1: L-lactate dehydrogenase (EC 1.1.1.27). Genes: ldh (SAMN05421637_1067, A0A1H6WZA6)
  (S)-lactate + NAD(+) = pyruvate + NADH + H(+) [RHEA:23444]

Pathway: pyruvate fermentation to lactate (fermentation) in Demequina mangrovi.
